Organism: Carica papaya
Source: MapMan bin assignment (PLAZA 5.0)

Genes assigned to this bin (1):
- Cpa.g.sc80.114

MapMan bin: Photosynthesis > photophosphorylation > cytochrome b6/f complex > assembly > CCS cytochrome f/c6 maturation system (system II) > assembly factor (Ccs5/CcdA)
Identifier: 1.1.2.9.2.3
Parent bin: Photosynthesis > photophosphorylation > cytochrome b6/f complex > assembly > CCS cytochrome f/c6 maturation system (system II)
